GMP biosynthesis in Aquamicrobium aerolatum DSM 21857

Class: Purine metabolism. Proteins placed by automatic annotation (unreviewed entries).

Sub-pathway: GMP from XMP (L-Gln route)
Step 1 of 1: GMP synthase (glutamine-hydrolyzing) (EC 6.3.5.2). Genes: guaA (SAMN03080618_00230, A0A1I3HJN8)
  XMP + L-glutamine + ATP + H2O = GMP + L-glutamate + AMP + diphosphate + 2 H(+) [RHEA:11680]
